MyD88 dependent cascade initiated on endosome

Organism: Canis familiaris
Source: Reactome R-CFA-975155

Inferred computationally, by protein orthology, from the curated human pathway; names of forms and residue numbers follow that pathway's proteins.

PMID: 16497588, 18652679, 15276183, 20237413

Parent pathway: Toll Like Receptor 7/8 (TLR7/8) Cascade; Toll Like Receptor 9 (TLR9) Cascade
Sub-pathways:
- TRAF6 mediated induction of NFkB and MAP kinases upon TLR7/8 or 9 activation

Genes (sub-pathways included) (78): A0A1S7J0A8, A0A8I3NUE4, A0A8I3PFZ3, A0A8I3PGB2, AGER, ALPK1, APP, ATF1, ATF2, CASP8, CHUK, CREB1, DUSP3, DUSP4, DUSP6, ECSIT, FOS, HMGB1, IKBKB, IKBKG, IRAK1, IRAK2, JUN, LOC119877539, LOC119877641, LRRC14, LY96, MAP2K3, MAP2K4, MAP2K6, MAP2K7, MAP3K1, MAP3K7, MAPK1, MAPK10, MAPK11, MAPK14, MAPK3, MAPK7, MAPK8, MAPK9, N4BP1, NFKB2, NFKBIA, NFKBIB, NKIRAS1, NLRC5, NLRX1, NOD1, NOD2, PELI1, PELI2, PELI3, PPP2CA, PPP2CB, PPP2R1A, PPP2R1B, PPP2R5D, RELA, RIPK2, RPS27A, RPS6KA1, RPS6KA2, RPS6KA5, S100A12, TAB1, TAB2, TAB3, TICAM1, TICAM2, TIFA, TLR4, TRAF2, TRAF6, UBA52, UBE2V1, USP14, USP18